A KEGG organism pathway
Organism: Brevibacillus laterosporus (Prokaryotes > Bacteria > Bacilli > Brevibacillus)
The steps and any description are KEGG's general ones. This genome's genes are matched to them by orthology.

Genes:
  BRLA_c000770: transcription-repair-coupling factor [K03723; EC 5.6.2.4]
  uvrA_1 (BRLA_c021970): excinuclease ABC subunit A [K03701]
  uvrA_2 (BRLA_c043380): excinuclease ABC subunit A [K03701]
  uvrB (BRLA_c043390): excinuclease ABC subunit B [K03702]
  uvrC (BRLA_c011660): excinuclease ABC subunit C [K03703]
  pcrA (BRLA_c005090): ATP-dependent DNA helicase PcrA [K03657; EC 5.6.2.4]
  BRLA_c027060: helicase IV [K03657; EC 5.6.2.4]
  BRLA_c029150: superfamily I DNA/RNA helicase [K03657; EC 5.6.2.4]
  yjcD (BRLA_c037540): putative ATP-dependent DNA helicase YjcD [K03657; EC 5.6.2.4]
  BRLA_c009240: DNA polymerase I [K02335; EC 2.7.7.7]
  BRLA_c005100: DNA ligase [K01972; EC 6.5.1.2]
  rad25 (BRLA_c037720): DNA repair helicase Rad25 [K10843; EC 5.6.2.4]

Name of this pathway: Nucleotide excision repair - Brevibacillus laterosporus
KEGG pathway blr03420
Class: Genetic Information Processing > Replication and repair
